Thiamine diphosphate biosynthesis in Larkinella arboricola

Class: Cofactor biosynthesis. Proteins placed by automatic annotation (unreviewed entries).

Sub-pathway: 4-methyl-5-(2-phosphoethyl)-thiazole from 5-(2-hydroxyethyl)-4-methylthiazole
Step 1 of 1: hydroxyethylthiazole kinase (EC 2.7.1.50). Genes: thiM (LX87_03240, A0A327WSQ3)
  5-(2-hydroxyethyl)-4-methylthiazole + ATP = 4-methyl-5-(2-phosphooxyethyl)-thiazole + ADP + H(+) [RHEA:24212]

Sub-pathway: thiamine phosphate from 4-amino-2-methyl-5-diphosphomethylpyrimidine and 4-methyl-5-(2-phosphoethyl)-thiazole
Step 1 of 1: thiamine phosphate synthase (EC 2.5.1.3). Genes: thiE (LX87_05229, A0A327WU34)
  2-[(2R,5Z)-2-carboxy-4-methylthiazol-5(2H)-ylidene]ethyl phosphate + 4-amino-2-methyl-5-(diphosphooxymethyl)pyrimidine + 2 H(+) = thiamine phosphate + CO2 + diphosphate [RHEA:47844]
  4-methyl-5-(2-phosphooxyethyl)-thiazole + 4-amino-2-methyl-5-(diphosphooxymethyl)pyrimidine + H(+) = thiamine phosphate + diphosphate [RHEA:22328]
  2-(2-carboxy-4-methylthiazol-5-yl)ethyl phosphate + 4-amino-2-methyl-5-(diphosphooxymethyl)pyrimidine + 2 H(+) = thiamine phosphate + CO2 + diphosphate [RHEA:47848]
Step 1 of 1: thiamine phosphate synthase (EC 2.5.1.3). Genes: thiE (LX87_03241, A0A327WT38)
  2-[(2R,5Z)-2-carboxy-4-methylthiazol-5(2H)-ylidene]ethyl phosphate + 4-amino-2-methyl-5-(diphosphooxymethyl)pyrimidine + 2 H(+) = thiamine phosphate + CO2 + diphosphate [RHEA:47844]
  2-(2-carboxy-4-methylthiazol-5-yl)ethyl phosphate + 4-amino-2-methyl-5-(diphosphooxymethyl)pyrimidine + 2 H(+) = thiamine phosphate + CO2 + diphosphate [RHEA:47848]
  4-methyl-5-(2-phosphooxyethyl)-thiazole + 4-amino-2-methyl-5-(diphosphooxymethyl)pyrimidine + H(+) = thiamine phosphate + diphosphate [RHEA:22328]

Sub-pathway: thiamine diphosphate from thiamine phosphate
Step 1 of 1: thiamine-phosphate kinase (EC 2.7.4.16). Genes: thiL (LX87_02670, A0A327WZC7)
  thiamine phosphate + ATP = thiamine diphosphate + ADP [RHEA:15913]

Not placed at a step:
Member: phosphomethylpyrimidine synthase (EC 4.1.99.17). Genes: thiC (LX87_05228, A0A327WKW6)
  5-amino-1-(5-phospho-beta-D-ribosyl)imidazole + S-adenosyl-L-methionine = 4-amino-2-methyl-5-(phosphooxymethyl)pyrimidine + CO + 5'-deoxyadenosine + formate + L-methionine + 3 H(+) [RHEA:24840]
Member: thiazole synthase (EC 2.8.1.10). Genes: thiG (LX87_05230, A0A327WLL0)
  [ThiS sulfur-carrier protein]-C-terminal-Gly-aminoethanethioate + 2-iminoacetate + 1-deoxy-D-xylulose 5-phosphate = [ThiS sulfur-carrier protein]-C-terminal Gly-Gly + 2-[(2R,5Z)-2-carboxy-4-methylthiazol-5(2H)-ylidene]ethyl phosphate + 2 H2O + H(+) [RHEA:26297]
Member: aminopyrimidine aminohydrolase (EC 3.5.99.2). Genes: LX87_03243 (A0A327WUZ0)
  4-amino-5-aminomethyl-2-methylpyrimidine + H2O = 4-amino-5-hydroxymethyl-2-methylpyrimidine + NH4(+) [RHEA:31799]
  thiamine + H2O = 5-(2-hydroxyethyl)-4-methylthiazole + 4-amino-5-hydroxymethyl-2-methylpyrimidine + H(+) [RHEA:17509]
